Menaquinone biosynthesis in Rhodnius neglectus

Class: Quinol/quinone metabolism. Proteins placed by automatic annotation (unreviewed entries).

Other members. Genes: A0A0N7Z8T6
